Steroid degradation - Comamonas sediminis
KEGG pathway csen00984
Organism: Comamonas sediminis (Prokaryotes > Bacteria > Betaproteobacteria > Comamonas)
Derived from the reference map by orthology, which does not show that the pathway is active here.
Class: Metabolism > Xenobiotics biodegradation and metabolism

[Reactions]
* 3-[(3aS,4S,5R,7aS)-5-Hydroxy-7a-methyl-1-oxooctahydro-1H-inden-4-yl]-3-oxopropanoyl-CoA => Acetyl-CoA + (3aS,4S,5R,7aS)-5-Hydroxy-7a-methyl-1-oxooctahydro-1H-indene-4-carboxyl-CoA. 3-[(3aS,4S,5R,7aS)-5-Hydroxy-7a-methyl-1-oxooctahydro-1H-inden-4-yl]-3-oxopropanoyl-CoA + CoA <=> (3aS,4S,5R,7aS)-5-Hydroxy-7a-methyl-1-oxooctahydro-1H-indene-4-carboxyl-CoA + Acetyl-CoA (R13479, EC 2.3.1.16). Catalysed by acetyl-CoA acyltransferase: ACQYWY_00735, ACQYWY_04995, ACQYWY_10545, ACQYWY_12455, ACQYWY_13245.
* 9-Carboxy-6-methyl-3,7-dioxononanoyl-CoA => Acetyl-CoA + 7-Carboxy-4-methyl-5-oxoheptanoyl-CoA. 9-Carboxy-6-methyl-3,7-dioxononanoyl-CoA + CoA <=> 7-Carboxy-4-methyl-5-oxoheptanoyl-CoA + Acetyl-CoA (R13483, EC 2.3.1.16). Catalysed by acetyl-CoA acyltransferase: ACQYWY_00735, ACQYWY_04995, ACQYWY_10545, ACQYWY_12455, ACQYWY_13245.
* (25R)-3-Oxocholest-4-en-26-oyl-CoA <=> (25S)-3-Oxocholest-4-en-26-oyl-CoA (R13462, EC 5.1.99.4). Catalysed by alpha-methylacyl-CoA racemase: ACQYWY_13285.
* 3,24-Dioxocholest-4-en-26-oyl-CoA => Propanoyl-CoA + 3-Oxochol-4-en-24-oyl-CoA. 3,24-Dioxocholest-4-en-26-oyl-CoA + CoA <=> 3-Oxochol-4-en-24-oyl-CoA + Propanoyl-CoA (R13467, EC 2.3.1.16). Catalysed by acetyl-CoA acyltransferase: ACQYWY_00735, ACQYWY_04995, ACQYWY_10545, ACQYWY_12455, ACQYWY_13245.
* 3,22-Dioxochol-4-en-24-oyl-CoA => Acetyl-CoA + 3-Oxopregnene-20-carboxyl-CoA. 3,22-Dioxochol-4-en-24-oyl-CoA + CoA <=> 3-Oxopregnene-20-carboxyl-CoA + Acetyl-CoA (R13471, EC 2.3.1.16). Catalysed by acetyl-CoA acyltransferase: ACQYWY_00735, ACQYWY_04995, ACQYWY_10545, ACQYWY_12455, ACQYWY_13245.
